(R)-mevalonate biosynthesis in Neolentinus lepideus HHB14362 ss-1

Class: Metabolic intermediate biosynthesis. Proteins placed by automatic annotation (unreviewed entries).

Sub-pathway: (R)-mevalonate from acetyl-CoA
Step 3 of 3: hydroxymethylglutaryl-CoA reductase (NADPH) (EC 1.1.1.34). Genes: NEOLEDRAFT_1059551 (A0A165UEV0)
  (R)-mevalonate + 2 NADP(+) + CoA = (3S)-3-hydroxy-3-methylglutaryl-CoA + 2 NADPH + 2 H(+) [RHEA:15989]
